# Pentose phosphate pathway - Saimiri boliviensis boliviensis (Bolivian squirrel monkey)
KEGG pathway sbq00030
Organism: Saimiri boliviensis boliviensis (Bolivian squirrel monkey) (Eukaryotes > Animals > Mammals > Primates)
Derived from the reference map by orthology, which does not show that the pathway is active here.
Class: Metabolism > Carbohydrate metabolism

## Pentose phosphate pathway (Pentose phosphate cycle) (module M00004, complete in this genome)
1) beta-D-Glucose 6-phosphate => D-Glucono-1,5-lactone 6-phosphate. beta-D-Glucose 6-phosphate + NADP+ <=> D-Glucono-1,5-lactone 6-phosphate + NADPH + H+ (R02736, EC 1.1.1.363, 1.1.1.49). Catalysed by glucose-6-phosphate 1-dehydrogenase: G6PD (101042884); hexose-6-phosphate dehydrogenase: H6PD (101028058). Alternatively: beta-D-Glucose 6-phosphate + NAD+ <=> D-Glucono-1,5-lactone 6-phosphate + NADH + H+ (R10907, EC 1.1.1.363). Catalysed by glucose-6-phosphate 1-dehydrogenase: G6PD.
2) D-Glucono-1,5-lactone 6-phosphate => 6-Phospho-D-gluconate. D-Glucono-1,5-lactone 6-phosphate + H2O <=> 6-Phospho-D-gluconate (R02035, EC 3.1.1.31). Catalysed by 6-phosphogluconolactonase: PGLS (101033245); hexose-6-phosphate dehydrogenase: H6PD.
3) 6-Phospho-D-gluconate => D-Ribulose 5-phosphate. 6-Phospho-D-gluconate + NADP+ <=> D-Ribulose 5-phosphate + CO2 + NADPH + H+ (R01528, EC 1.1.1.44). Catalysed by 6-phosphogluconate dehydrogenase: PGD (101050003). Alternatively: 6-Phospho-D-gluconate + NAD+ <=> D-Ribulose 5-phosphate + CO2 + NADH + H+ (R10221, EC 1.1.1.343). Catalysed by 6-phosphogluconate dehydrogenase: PGD.
4) D-Ribulose 5-phosphate <=> D-Xylulose 5-phosphate (R01529, EC 5.1.3.1). Catalysed by ribulose-phosphate 3-epimerase: RPE (101052870).
5) From the product of step 3: D-Ribulose 5-phosphate <=> D-Ribose 5-phosphate. D-Ribose 5-phosphate <=> D-Ribulose 5-phosphate (R01056, EC 5.3.1.6). Catalysed by ribose 5-phosphate isomerase A: RPIA (101041204).
6) D-Ribose 5-phosphate + D-Xylulose 5-phosphate <=> Sedoheptulose 7-phosphate + D-Glyceraldehyde 3-phosphate. Sedoheptulose 7-phosphate + D-Glyceraldehyde 3-phosphate <=> D-Ribose 5-phosphate + D-Xylulose 5-phosphate (R01641, EC 2.2.1.1). Catalysed by transketolase: TKTL1 (101038637), TKT (101044210), TKTL2 (101052874).
7) Sedoheptulose 7-phosphate + D-Glyceraldehyde 3-phosphate <=> D-Erythrose 4-phosphate + D-Fructose 6-phosphate (R08575, EC 2.2.1.2). Catalysed by transaldolase: TALDO1 (101033669).
8) D-Erythrose 4-phosphate + D-Xylulose 5-phosphate <=> D-Fructose 6-phosphate + D-Glyceraldehyde 3-phosphate. D-Fructose 6-phosphate + D-Glyceraldehyde 3-phosphate <=> D-Erythrose 4-phosphate + D-Xylulose 5-phosphate (R01067, EC 2.2.1.1). Catalysed by transketolase: TKTL1, TKT, TKTL2.
9) D-Fructose 6-phosphate <=> alpha-D-Glucose 6-phosphate. alpha-D-Glucose 6-phosphate <=> D-Fructose 6-phosphate (R13199, EC 5.3.1.9). Catalysed by glucose-6-phosphate isomerase: GPI (101038160).
10) alpha-D-Glucose 6-phosphate <=> beta-D-Glucose 6-phosphate (R02739, EC 5.3.1.9). Catalysed by glucose-6-phosphate isomerase: GPI.

## Further reactions
- D-Fructose 6-phosphate => D-Fructose 1,6-bisphosphate. ATP + D-Fructose 6-phosphate <=> ADP + D-Fructose 1,6-bisphosphate (R00756, EC 2.7.1.11). Catalysed by 6-phosphofructokinase 1: PFKL (101031244), PFKM (101040210), PFKP (101044335).
- D-Fructose 1,6-bisphosphate <=> D-Glyceraldehyde 3-phosphate. D-Fructose 1,6-bisphosphate <=> Glycerone phosphate + D-Glyceraldehyde 3-phosphate (R01068, EC 4.1.2.13). Catalysed by fructose-bisphosphate aldolase, class I: ALDOA (101036642), ALDOB (101037981), ALDOC (101048446).
- D-Ribose 5-phosphate <=> 5-Phospho-alpha-D-ribose 1-diphosphate. ATP + D-Ribose 5-phosphate <=> AMP + 5-Phospho-alpha-D-ribose 1-diphosphate (R01049, EC 2.7.6.1). Catalysed by ribose-phosphate pyrophosphokinase: PRPS2 (101034883), PRPS1 (101039730), PRPS1L1 (101052840).
- D-Fructose 1,6-bisphosphate => D-Fructose 6-phosphate. D-Fructose 1,6-bisphosphate + H2O <=> D-Fructose 6-phosphate + Orthophosphate (R00762, EC 3.1.3.11). Catalysed by fructose-1,6-bisphosphatase I: FBP2 (101028234), FBP1 (101028557).
- alpha-D-Glucose 6-phosphate <=> beta-D-Fructose 6-phosphate (R02740, EC 5.3.1.9). Catalysed by glucose-6-phosphate isomerase: GPI.
- D-Gluconic acid => 6-Phospho-D-gluconate. ATP + D-Gluconic acid <=> ADP + 6-Phospho-D-gluconate (R01737, EC 2.7.1.12). Catalysed by gluconokinase: IDNK (101050707).
- D-Glycerate => 2-Phospho-D-glycerate. D-Glycerate + ATP <=> 2-Phospho-D-glycerate + ADP (R08572, EC 2.7.1.165). Catalysed by glycerate 2-kinase: GLYCTK (101052276).
- D-Glucono-1,5-lactone => D-Gluconic acid. D-Glucono-1,5-lactone + H2O <=> D-Gluconic acid (R01519, EC 3.1.1.17). Catalysed by gluconolactonase: RGN (101038710).
- D-Ribose <=> D-Ribose 5-phosphate. ATP + D-Ribose <=> ADP + D-Ribose 5-phosphate (R01051, EC 2.7.1.15). Catalysed by ribokinase: RBKS (101051998).
- alpha-D-Ribose 1-phosphate <=> D-Ribose 5-phosphate (R01057, EC 5.4.2.2, 5.4.2.7). Catalysed by phosphoglucomutase: PGM1 (101033945); phosphoglucomutase / phosphopentomutase: PGM2 (101031051).
- Sedoheptulose => Sedoheptulose 7-phosphate. ATP + Sedoheptulose <=> ADP + Sedoheptulose 7-phosphate (R01844, EC 2.7.1.14). Catalysed by sedoheptulokinase: SHPK (101036334).
- 2-Deoxy-D-ribose 1-phosphate <=> 2-Deoxy-D-ribose 5-phosphate (R02749, EC 5.4.2.7). Catalysed by phosphoglucomutase / phosphopentomutase: PGM2.
- 2-Deoxy-D-ribose 5-phosphate <=> D-Glyceraldehyde 3-phosphate. 2-Deoxy-D-ribose 5-phosphate <=> D-Glyceraldehyde 3-phosphate + Acetaldehyde (R01066, EC 4.1.2.4). Catalysed by deoxyribose-phosphate aldolase: DERA (101046134).
- Deoxyribose <=> 2-Deoxy-D-ribose 5-phosphate. 2-Deoxy-D-ribose 5-phosphate + ADP <=> Deoxyribose + ATP (R02750, EC 2.7.1.15). Catalysed by ribokinase: RBKS.

## Modules complete in this genome
- Pentose phosphate pathway (Pentose phosphate cycle) (M00004)
- PRPP biosynthesis, ribose-5P => PRPP (M00005)
- Pentose phosphate pathway, oxidative phase, glucose-6P => ribulose-5P (M00006)
- Pentose phosphate pathway, non-oxidative phase, fructose-6P => ribose-5P (M00007)
